Pyridoxine 5'-phosphate biosynthesis in Mycobacterium attenuatum

Class: Cofactor biosynthesis. Proteins placed by automatic annotation (unreviewed entries).

Sub-pathway: pyridoxine 5'-phosphate from D-erythrose 4-phosphate
Step 3 of 5: phosphoserine transaminase (EC 2.6.1.52). Genes: serC (LAUMK136_04528, A0A498QC87)
  O-phospho-L-serine + 2-oxoglutarate = 3-phosphooxypyruvate + L-glutamate [RHEA:14329]
  4-(phosphooxy)-L-threonine + 2-oxoglutarate = (R)-3-hydroxy-2-oxo-4-phosphooxybutanoate + L-glutamate [RHEA:16573]
